Organism: Acer truncatum
Source: MapMan bin assignment (PLAZA 5.0)

Subunit alpha (2):
Atru.chr3.1532 Atru.chr3.1535

Subunit beta (3):
Atru.chr12.463, Atru.chr12.485, Atru.chr6.2298

MapMan bin: Protein modification > lipidation > Cys-linked prenylation > type-I protein prenyltransferase heterodimer
Identifier: 18.3.2.1
Parent bin: Protein modification > lipidation > Cys-linked prenylation
Child terms with annotated genes: Protein modification > lipidation > Cys-linked prenylation > type-I protein prenyltransferase heterodimer > subunit alpha (2); Protein modification > lipidation > Cys-linked prenylation > type-I protein prenyltransferase heterodimer > subunit beta (3)
